Organism: Marchantia polymorpha
Source: MapMan bin assignment (MapMan store resource 538)

Genes assigned to this bin (4):
mapoly0044s0096, mapoly0046s0032, mapoly0074s0011, mapoly0156s0003

MapMan bin: Lipid metabolism > glycerolipid metabolism > phosphatidate biosynthesis > endoplasmic reticulum phosphatidate biosynthesis > glycerol-3-phosphate acyltransferase (GPAT4-8)
Identifier: 5.2.1.2.2
Parent bin: Lipid metabolism > glycerolipid metabolism > phosphatidate biosynthesis > endoplasmic reticulum phosphatidate biosynthesis
